XMP biosynthesis via de novo pathway in Acidocella aromatica

Class: Purine metabolism. Proteins placed by automatic annotation (unreviewed entries).

Sub-pathway: XMP from IMP
Step 1 of 1: IMP dehydrogenase (EC 1.1.1.205). Genes: guaB (HNP71_000528, A0A840VLE0)
  IMP + NAD(+) + H2O = XMP + NADH + H(+) [RHEA:11708]
